phosphatidate biosynthesis (yeast)

Organism: Linum usitatissimum
Source: FlaxCyc enzyme list, placed on PMN pathways by enzyme name (computationally predicted pathway/genome database)

Identifier: PWY-7411
Pathway class: Phospholipid Biosynthesis
Linked pathways: glycerone phosphate -> glycolysis; bisoleoyl phosphatidate -> phospholipid remodeling (phosphatidate) -> diacylglycerol and triacylglycerol biosynthesis -> CDP-diacylglycerol biosynthesis I
Evidence in the reference record: experimental
References: PMID 22910056, 21275641, 9370313, 10617610, 11544256, 1499720, 19150427, 2542283, 9401016, 10049376, 20332534, 16135509, 16267052, 20016004, 8408076, 1767529, 22090344

Summary (from the reference record of this pathway):
Phosphatidate (PA) is a central metabolite for the biosynthesis of triacylglycerols and major phospholipids such as phosphatidylcholine (PC), phosphatidylethanolamine (PE), phosphatidylserine (PS) and phosphatidylinositol (PI), the latter being synthesized through the metabolization of PA via the CDP-diacylglycerol pathway (see CDP-diacylglycerol biosynthesis I) [PMID 20332534]. Phosphatidate is known to be synthesized in yeast [PMID 10049376, 9401016] and mammals [PMID 9370313] by two pathways, one pathway takes the route via sn-glycerol 3-phosphate (G3P) (see phosphatidate biosynthesis II (the glycerol-3-phosphate pathway)) and the other pathway produces phosphatidate through glycerone phosphate (DHAP) (see phosphatidate biosynthesis I (the dihydroxyacetone pathway)). 

The impact of phosphatidate on the regulation of phospholipid biosynthesis has been under investigation for some time. It could be demonstrated that the transcriptional regulation of gene expression in Saccharomyces cerevisiae is subject to the content of phosphatidate in the cell which controls the biochemistry of enzymes active in the synthesis of phospholipids [PMID 21275641]. The formation of diacylglycerol (DAG), a precursor for triacylglycerol (TAG) and phospholipid biosynthesis, is catalyzed both by the triacylglycerol lipase TGL4 [PMID 16135509] and phosphatidate phosphatase PAH1 [PMID 2542283], the former catalyzing the degradation of TAG and the latter forming DAG by dephosphorylation of phosphatidate (PA). Both enzymes are regulated in their activity through a cyclin-dependent kinase (CDK1/CDC28) which phosphorylates both enzymes resulting in the activation of TGL4 and inactivation of PAH1 indicating their control of the flux in the DAG/TAG pathway, the gateway to phospholipids synthesis [PMID 19150427, 22910056]. 

In the G3P pathway glycerone phosphate is reduced to sn-glycerol 3-phosphate which is catalyzed by the NAD-dependent glycerol-3-phosphate dehydrogenase encoded in yeast by GPD1 [PMID 1499720]. Glycerol-3-phosphate is then the substrate for the two enzymes expressing dual glycerol-3-phosphate O-acyltransferase/dihydroxyacetone phosphate acyltransferase activity, i.e. SCT1p and GPT2p [PMID 11544256] which results in the formation of an lyso-phosphatidate. In the DHAP branch the latter enzymes also catalyze the esterification of glycerone phosphate with a fatty acid forming a lyso-glycerone phosphate which is subsequently reduced by the 1-acyl dihydroxyacetone phosphate reductase encoded by AYR1 [PMID 10617610] yielding the corresponding lyso-phosphatidate. In the last step of the pathway lyso-phosphatidate undergoes another acylation which forms the key product for phospholipid biosynthesis, i.e. phosphatidate. Because of the central metabolic position of phosphatidate it is not unexpected that many of the lyso-phospholipid acyltransferases accept lyso-phosphatidate, e.g. 1-oleoyl-sn-glycerol 3-phosphate as substrate and re-esterify it to the corresponding phosphatidate molecular species, e.g. bisoleoyl phosphatidate with varying efficiency. Besides the triacylglycerol lipases TGL4p [PMID 16135509, 16267052, 20332534] and TGL5p [PMID 16135509, 20016004] which also demonstrated oleoyl-CoA:lysophosphatidate acyltransferase (LPAT) activity the major LPATs in Saccharomyces cerevisiae are SLC1p [PMID 8408076, 1767529] and LOA1p [PMID 22090344] which have both a dual location at the endoplasmatic reticulum and lipid droplets in the yeast cell.

Reaction steps:
1. glycerone phosphate + oleoyl-CoA => 1-oleoyl-2-lyso-glycerone phosphate + coenzyme A (EC 2.3.1.42; RXN-15044)
   no enzyme is linked to this step in the database
2. 1-oleoyl-2-lyso-glycerone phosphate + NADPH + H+ => 1-oleoyl-sn-glycerol 3-phosphate + NADP+ (EC 1.1.1.101; RXN-15046)
   enzyme: 1-acyl dihydroxyacetone phosphate reductase, encoded by LUS10040878.G
   follows step 4
3. 1-oleoyl-sn-glycerol 3-phosphate + oleoyl-CoA => bisoleoyl phosphatidate + coenzyme A (EC 2.3.1.51; RXN-15043)
   no enzyme is linked to this step in the database
   follows step 4
4. sn-glycerol 3-phosphate + oleoyl-CoA => 1-oleoyl-sn-glycerol 3-phosphate + coenzyme A (EC 2.3.1.15; RXN-15045)
   no enzyme is linked to this step in the database
   follows step 5
5. glycerone phosphate + NADH + H+ => sn-glycerol 3-phosphate + NAD+ (EC 1.1.1.8; 1.1.1.8-RXN)
   enzyme: glycerol 3-phosphate dehydrogenase, encoded by LUS10034238.G, LUS10019761.G, LUS10022308.G, LUS10014889.G, LUS10031052.G, LUS10016364.G, LUS10035438.G, LUS10029028.G
   enzyme: Glycerol-3-phosphate dehydrogenase, encoded by LUS10013467.G, LUS10013468.G, LUS10007931.G, LUS10007932.G

Genes (13): LUS10040878.G, LUS10034238.G, LUS10013467.G, LUS10013468.G, LUS10019761.G, LUS10022308.G, LUS10014889.G, LUS10031052.G, LUS10016364.G, LUS10007931.G, LUS10007932.G, LUS10035438.G, LUS10029028.G
